Organism: Afipia massiliensis. Proteins placed by automatic annotation (unreviewed entries).

Member: preQ1 synthase (EC 1.7.1.13). Genes: queF (YH63_019330, A0A4U6BTN4)
  7-aminomethyl-7-carbaguanine + 2 NADP(+) = 7-cyano-7-carbaguanine + 2 NADPH + 3 H(+) [RHEA:13409]
Member: tRNA-guanosine(34) preQ1 transglycosylase (EC 2.4.2.29). Genes: tgt (YH63_019025, A0A4U6BUG1)
  7-aminomethyl-7-carbaguanine + guanosine(34) in tRNA = 7-aminomethyl-7-carbaguanosine(34) in tRNA + guanine [RHEA:24104]
Member: S-adenosylmethionine:tRNA ribosyltransferase-isomerase (EC 2.4.99.17). Genes: queA (YH63_019030, A0A4U6BS54)
  7-aminomethyl-7-carbaguanosine(34) in tRNA + S-adenosyl-L-methionine = epoxyqueuosine(34) in tRNA + adenine + L-methionine + 2 H(+) [RHEA:32155]
Member: epoxyqueuosine reductase (EC 1.17.99.6). Genes: queG (YH63_007800, A0A4U6BM44)
  epoxyqueuosine(34) in tRNA + AH2 = queuosine(34) in tRNA + A + H2O [RHEA:32159]

Pathway: tRNA-queuosine biosynthesis (trna modification) in Afipia massiliensis.
